One subsystem of EMBL GEMs Pedobacter arcticus A12, a genome-scale metabolic model of Pedobacter arcticus A12: 23 reactions and 9 genes.
The model file names no subsystems; reactions are grouped by the subsystem or pathway that their identifiers have in BiGG, VMH, KEGG or MetaCyc, so a group may be only a fragment of its pathway.

1. Benzoate transport via diffusion (extracellular to periplasm)
   Benzoate [extracellular space] <=> Benzoate [periplasm]
   Genes: WP_017257741.1 or WP_017258474.1

2. CHOLS LPAREN ex RPAREN
   Choline sulfate [extracellular space] <=> Choline sulfate [periplasm]
   Genes: WP_017258918.1

3. Deoxyadenosine transport via diffusion (extracellular to periplasm)
   Deoxyadenosine [extracellular space] <=> Deoxyadenosine [periplasm]

4. Deoxycytidine transport via diffusion (extracellular to periplasm)
   Deoxycytidine [extracellular space] <=> Deoxycytidine [periplasm]

5. Fatty acid (dodecanoate) transport via facilitated irreversible diffusion (extracellular to periplasm)
   Dodecanoate (n-C12:0) [extracellular space] => Dodecanoate (n-C12:0) [periplasm]
   Genes: WP_017259615.1

6. Deoxyuridine transport via diffusion (extracellular to periplasm)
   Deoxyuridine [extracellular space] <=> Deoxyuridine [periplasm]

7. Fe-enterobactin transport via ton system (extracellular)
   Fe-enterobactin [extracellular space] + H+ [periplasm] => H+ [cytosol] + Fe-enterobactin [periplasm]

8. Guanine transport via diffusion (extracellular to periplasm)
   Guanine [extracellular space] <=> Guanine [periplasm]
   Genes: WP_017257741.1 or WP_017258474.1

9. Hexadecanoate transport via facilitated irreversible diffusion (extracellular to periplasm)
   Hexadecanoate (n-C16:0) [extracellular space] => Hexadecanoate (n-C16:0) [periplasm]
   Genes: WP_017259615.1

10. Hexadecenoate transport via facilitated irreversible diffusion (extracellular to periplasm)
   Hexadecenoate (n-C16:1) [extracellular space] => Hexadecenoate (n-C16:1) [periplasm]
   Genes: WP_017259615.1

11. 4-hydroxyphenylacetate transport via diffusion (extracellular to periplasm)
   4-Hydroxyphenylacetate [extracellular space] <=> 4-Hydroxyphenylacetate [periplasm]
   Genes: WP_017257961.1

12. Isobutyrate transport via diffusion (extracellular to periplasm)
   Isobutyrate [extracellular space] <=> Isobutyrate [periplasm]
   Genes: WP_017257741.1 or WP_017258474.1

13. KDO(2)-lipid IV A transport via vector (periplasm to extracellular)
   KDO(2)-lipid IV(A) [periplasm] => KDO(2)-lipid IV(A) [extracellular space]

14. Octadecanoate transport via facilitated irreversible diffusion (extracellular to periplasm)
   Octadecanoate (n-C18:0) [extracellular space] => Octadecanoate (n-C18:0) [periplasm]
   Genes: WP_017259615.1

15. Octadecenoate (n-C18:1) transport via facilitated irreversible diffusion (extracellular to periplasm)
   Octadecenoate (n-C18:1) [extracellular space] => Octadecenoate (n-C18:1) [periplasm]
   Genes: WP_017259615.1

16. Protoheme transport irreversible out via diffusion (periplasm to extracellular)
   Protoheme [periplasm] => Protoheme [extracellular space]

17. Toluene  outer membrane porin transport
   Toluene [extracellular space] <=> Toluene [periplasm]
   Genes: WP_017257741.1 or WP_017258474.1

18. Tetradecanoate transport via facilitated irreversible diffusion (extracellular to periplasm)
   Tetradecanoate (n-C14:0) [extracellular space] => Tetradecanoate (n-C14:0) [periplasm]
   Genes: WP_017259615.1

19. Tetradecenoate transport via facilitated irreversible diffusion (extracellular to periplasm)
   Tetradecenoate (n-C14:1) [extracellular space] => Tetradecenoate (n-C14:1) [periplasm]
   Genes: WP_017259615.1

20. Novobiocin transport via diffusion (extracellular to periplasm)
   Novobiocin [extracellular space] <=> Novobiocin [periplasm]
   Genes: none (spontaneous)

21. Novobiocin transport via TolC system
   H+ [periplasm] + Novobiocin [periplasm] => H+ [cytosol] + Novobiocin [extracellular space]
   Genes: (WP_017258487.1 and WP_017258542.1 and WP_017259498.1) or (WP_017258542.1 and WP_017259497.1 and WP_017259498.1)

22. Rifampin transport via diffusion (extracellular to periplasm)
   Rifampin [extracellular space] <=> Rifampin [periplasm]
   Genes: none (spontaneous)

23. Rifampin transport via TolC system
   H+ [periplasm] + Rifampin [periplasm] => H+ [cytosol] + Rifampin [extracellular space]
   Genes: (WP_017258487.1 and WP_017258542.1 and WP_017259498.1) or (WP_017258542.1 and WP_017259497.1 and WP_017259498.1)

Subsystem: Transport, Outer Membrane